S-adenosyl-L-methionine biosynthesis in Albimonas donghaensis

Class: Amino-acid biosynthesis. Proteins placed by automatic annotation (unreviewed entries).

Sub-pathway: S-adenosyl-L-methionine from L-methionine
Step 1 of 1: methionine adenosyltransferase (EC 2.5.1.6). Genes: metK (SAMN05444336_10922, A0A1H3E112)
  L-methionine + ATP + H2O = S-adenosyl-L-methionine + phosphate + diphosphate [RHEA:21080]
